Organism: Kordiimonas lacus. Proteins placed by automatic annotation (unreviewed entries).

Sub-pathway: FMN from riboflavin (ATP route)
Step 1 of 1: riboflavin kinase (EC 2.7.1.26); FAD synthase (EC 2.7.7.2). Genes: SAMN04488071_1396 (A0A1G6XWN7)
  riboflavin + ATP = FMN + ADP + H(+) [RHEA:14357]
  FMN + ATP + H(+) = FAD + diphosphate [RHEA:17237]

Pathway: FMN biosynthesis (cofactor biosynthesis) in Kordiimonas lacus.
